One subsystem of AGORA2 Enterococcus faecalis ERR2221341, a genome-scale metabolic model of Enterococcus faecalis ERR2221341, version 2.01: 5 reactions and 4 genes.

reaction | equation | compartment | EC | gene rule | PMID
Acetylornithine deacetylase, reversible | N(2)-acetyl-L-ornithine + H2O ⇌ Acetate + Ornithine | cytosol | 3.5.1.14, 3.5.1.16 | ERR2221341.contigs.RAST.CDS.863 or ERR2221341.contigs.RAST.CDS.1505 | -
ornithine carbamoyltransferase | Carbamoyl phosphate + Ornithine ⇌ L-citrulline + H+ + phosphate | cytosol | 2.1.3.3 | ERR2221341.contigs.RAST.CDS.1506 or ERR2221341.contigs.RAST.CDS.1082 | -
Ornithine Decarboxylase | H+ + Ornithine → CO2 + Putrescine | cytosol | 4.1.1.17 | - | -
Spermidine Synthase | S-Adenosylmethioninamine + Putrescine → 5-Methylthioadenosine + H+ + Spermidine | cytosol | 2.5.1.16 | - | -
L-Glutamate 5-Semialdehyde Dehydratase (Spontaneous) | L-Glutamate 5-semialdehyde → 1-Pyrroline-5-carboxylate + H2O + H+ | cytosol | - | - | -

Genes: ERR2221341.contigs.RAST.CDS.863, ERR2221341.contigs.RAST.CDS.1505, ERR2221341.contigs.RAST.CDS.1506, ERR2221341.contigs.RAST.CDS.1082

Subsystem: Urea cycle